Organism: Cochlearius cochlearius. Proteins placed by automatic annotation (unreviewed entries).

Other members. Genes: Cyp7a1 (COCCOC_R05604, A0A7K8PKP6)

Pathway: bile acid biosynthesis (lipid metabolism) in Cochlearius cochlearius.
